3',5'-cyclic AMP degradation in Loxia curvirostra

Class: Purine metabolism. Proteins placed by automatic annotation (unreviewed entries).

Sub-pathway: AMP from 3',5'-cyclic AMP
Step 1 of 1: 3',5'-cyclic-AMP phosphodiesterase (EC 3.1.4.53). Genes: Pde4b_1 (LOXCUR_R03665, A0A7K7IKB8), Pde4d_1 (LOXCUR_R05827, A0A7K7IUD2), Pde8b (LOXCUR_R04261, A0A7K7IWS5), Pde4d_2 (LOXCUR_R07533, A0A7K7J515)
  3',5'-cyclic AMP + H2O = AMP + H(+) [RHEA:25277]
